A KEGG organism pathway
Organism: Xanthomonas euvesicatoria pv. citrumelo F1 (Prokaryotes > Bacteria > other Gammaproteobacteria > Xanthomonas)
The steps and any description are KEGG's general ones. This genome's genes are matched to them by orthology.

Genes
* dnaQ (XACM_1048): DNA polymerase III subunit epsilon [K02342; EC 2.7.7.7]
* dnaE (XACM_1394): DNA polymerase III subunit alpha [K02337; EC 2.7.7.7]
* dnaX (XACM_1076): DNA polymerase III subunit gamma and tau [K02343; EC 2.7.7.7]
* holB (XACM_1097): DNA polymerase III subunit delta' [K02341; EC 2.7.7.7]
* holA (XACM_2720): DNA polymerase III subunit delta [K02340; EC 2.7.7.7]
* holC (XACM_3452): DNA polymerase III subunit chi [K02339; EC 2.7.7.7]
* dnaN (XACM_0002): DNA polymerase III subunit beta [K02338; EC 2.7.7.7]
* dnaB (XACM_1466): replicative DNA helicase [K02314; EC 5.6.2.3]
* dnaG (XACM_3770): DNA primase [K02316; EC 2.7.7.101]
* XACM_2837: single-stranded DNA-binding protein [K03111]
* rnhA (XACM_1047): ribonuclease H [K03469; EC 3.1.26.4]
* rnhB (XACM_1396): ribonuclease HII [K03470; EC 3.1.26.4]
* polA (XACM_3977): DNA polymerase I [K02335; EC 2.7.7.7]
* ligA (XACM_1599): NAD-dependent DNA ligase LigA [K01972; EC 6.5.1.2]

Name of this pathway: DNA replication - Xanthomonas euvesicatoria pv. citrumelo F1
KEGG pathway xax03030
Class: Genetic Information Processing > Replication and repair

A complex network of interacting proteins and enzymes is required for DNA replication. Generally, DNA replication follows a multistep enzymatic pathway. At the DNA replication fork, a DNA helicase (DnaB or MCM complex) precedes the DNA synthetic machinery and unwinds the duplex parental DNA in cooperation with the SSB or RPA. On the leading strand, replication occurs continuously in a 5 to 3 direction, whereas on the lagging strand, DNA replication occurs discontinuously by synthesis and joining of short Okazaki fragments. In prokaryotes, the leading strand replication apparatus consists of a DNA polymerase (pol III core), a sliding clamp (beta), and a clamp loader (gamma delta complex). The DNA primase (DnaG) is needed to form RNA primers. Normally, during replication of the lagging-strand DNA template, an RNA primer is removed either by an RNase H or by the 5 to 3 exonuclease activity of DNA pol I, and the DNA ligase joins the Okazaki fragments. In eukaryotes, three DNA polymerases (alpha, delta, and epsilon) have been identified. DNA primase forms a permanent complex with DNA polymerase alpha. PCNA and RFC function as a clamp and a clamp loader. FEN 1 and RNase H1 remove the RNA from the Okazaki fragments and DNA ligase I joins the DNA.
